EMBL GEMs Aeromonas fluvialis LMG 24681: Transport, Outer Membrane Porin (part 2 of 2)
Organism: Aeromonas fluvialis LMG 24681
213 reactions and 12 genes.
The model file names no subsystems; reactions are grouped by the subsystem or pathway that their identifiers have in BiGG, VMH, KEGG or MetaCyc, so a group may be only a fragment of its pathway.

107. Glycolate transport via diffusion (extracellular to periplasm)
   Glycolate [extracellular space] <-> Glycolate [periplasm]
   Genes: WP_042012642.1 or WP_042012728.1 or WP_042013082.1

108. Glycerol transport via diffusion (extracellular to periplasm)
   Glycerol [extracellular space] <-> Glycerol [periplasm]
   Genes: WP_042012113.1 or WP_042012166.1 or WP_042012642.1 or WP_042012728.1 or WP_042013082.1

109. Glycine transport via diffusion (extracellular to periplasm)
   Glycine [extracellular space] <-> Glycine [periplasm]
   Genes: WP_042012642.1 or WP_042012728.1 or WP_042013082.1

110. GMP transport via diffusion (extracellular to periplasm)
   GMP [extracellular space] <-> GMP [periplasm]
   Genes: WP_042012642.1 or WP_042012728.1 or WP_042013082.1

111. Guanosine transport via diffusion (extracellular to periplasm)
   Guanosine [extracellular space] <-> Guanosine [periplasm]
   Genes: WP_042012642.1 or WP_042012728.1 or WP_042013082.1

112. Glutathione transport via diffusion (extracellular to periplasm)
   Reduced glutathione [extracellular space] <-> Reduced glutathione [periplasm]
   Genes: WP_042012642.1 or WP_042012728.1 or WP_042013082.1

113. GTP transport via diffusion (extracellular to periplasm)
   GTP [extracellular space] <-> GTP [periplasm]
   Genes: WP_042012642.1 or WP_042012728.1 or WP_042013082.1

114. Hydrogen peroxide transport via diffusion (external)
   Hydrogen peroxide [extracellular space] <-> Hydrogen peroxide [periplasm]
   Genes: WP_042012642.1 or WP_042012728.1 or WP_042013082.1

115. H2O transport via diffusion (extracellular to periplasm)
   H2O [extracellular space] <-> H2O [periplasm]
   Genes: WP_042012113.1 or WP_042012166.1 or WP_042012642.1 or WP_042012728.1 or WP_042013082.1 or WP_042013579.1 (can also be spontaneous)

116. H2s transport via diffusion (extracellular to periplasm)
   Hydrogen sulfide [extracellular space] <-> Hydrogen sulfide [periplasm]
   Genes: WP_042012642.1 or WP_042012728.1 or WP_042013082.1

117. Hydrogen transport via diffusion (extracellular to periplasm)
   H2 [extracellular space] <-> H2 [periplasm]
   Genes: WP_042012113.1 or WP_042012166.1 or WP_042012642.1 or WP_042012728.1 or WP_042013082.1

118. 3-hydroxycinnamic acid transport via diffusion (extracellular to periplasm)
   3-hydroxycinnamic acid [extracellular space] <-> 3-hydroxycinnamic acid [periplasm]
   Genes: WP_042012642.1 or WP_042012728.1 or WP_042013082.1

119. Mercury (Hg+2) transport via diffusion (extracellular to periplasm)
   Hg2+ [extracellular space] <-> Hg2+ [periplasm]
   Genes: WP_042012642.1 or WP_042012728.1 or WP_042013082.1

120. L-histidine transport via diffusion (extracellular to periplasm)
   L-Histidine [extracellular space] <-> L-Histidine [periplasm]
   Genes: WP_042012642.1 or WP_042012728.1 or WP_042013082.1

121. L-homoserine transport via diffusion (extracellular to periplasm)
   L-Homoserine [extracellular space] <-> L-Homoserine [periplasm]
   Genes: WP_042012642.1 or WP_042012728.1 or WP_042013082.1

122. 3-(3-hydroxyphenyl)propionate transport via diffusion (extracellular to periplasm)
   3-(3-hydroxy-phenyl)propionate [extracellular space] <-> 3-(3-hydroxy-phenyl)propionate [periplasm]
   Genes: WP_042012642.1 or WP_042012728.1 or WP_042013082.1

123. Proton transport via diffusion (extracellular to periplasm)
   H+ [extracellular space] <-> H+ [periplasm]
   Genes: WP_042012113.1 or WP_042012166.1 or WP_042012642.1 or WP_042012728.1 or WP_042013082.1

124. Hexanoate transport via diffusion (extracellular to periplasm)
   Hexanoate (n-C6:0) [extracellular space] <-> Hexanoate (n-C6:0) [periplasm]
   Genes: WP_042012642.1 or WP_042012728.1 or WP_042013082.1

125. Hypoxanthine transport via diffusion (extracellular to periplasm)
   Hypoxanthine [extracellular space] <-> Hypoxanthine [periplasm]
   Genes: WP_042012113.1 or WP_042012166.1 or WP_042012642.1 or WP_042012728.1 or WP_042013082.1

126. L-isoleucine transport via diffusion (extracellular to periplasm)
   L-Isoleucine [extracellular space] <-> L-Isoleucine [periplasm]
   Genes: WP_042012113.1 or WP_042012166.1 or WP_042012642.1 or WP_042012728.1 or WP_042013082.1

127. IMP transport via diffusion (extracellular to periplasm)
   IMP [extracellular space] <-> IMP [periplasm]
   Genes: WP_042012642.1 or WP_042012728.1 or WP_042013082.1

128. Indole transport via diffusion (extracellular to periplasm)
   Indole [extracellular space] <-> Indole [periplasm]
   Genes: WP_042012642.1 or WP_042012728.1 or WP_042013082.1

129. Inositol transport via diffusion (extracellular to periplasm)
   Myo-Inositol [extracellular space] <-> Myo-Inositol [periplasm]
   Genes: WP_042012642.1 or WP_042012728.1 or WP_042013082.1

130. Potassium transport via diffusion (extracellular to periplasm)
   Potassium [extracellular space] <-> Potassium [periplasm]
   Genes: WP_042012113.1 or WP_042012166.1 or WP_042012642.1 or WP_042012728.1 or WP_042013082.1

131. L-alanyl-D-glutamate transport via diffusion (extracellular to periplasm)
   L-alanine-D-glutamate [extracellular space] <-> L-alanine-D-glutamate [periplasm]
   Genes: WP_042012642.1 or WP_042012728.1 or WP_042013082.1

132. L-alanyl-L-glutamate transport via diffusion (extracellular to periplasm)
   L-alanine-L-glutamate [extracellular space] <-> L-alanine-L-glutamate [periplasm]
   Genes: WP_042012642.1 or WP_042012728.1 or WP_042013082.1

133. Lactose transport via diffusion (extracellular to periplasm)
   Lactose [extracellular space] <-> Lactose [periplasm]
   Genes: WP_042012642.1 or WP_042012728.1 or WP_042013082.1

134. L-leucine transport via diffusion (extracellular to periplasm)
   L-Leucine [extracellular space] <-> L-Leucine [periplasm]
   Genes: WP_042012113.1 or WP_042012166.1 or WP_042012642.1 or WP_042012728.1 or WP_042013082.1

135. L-lysine transport via diffusion (extracellular to periplasm)
   L-Lysine [extracellular space] <-> L-Lysine [periplasm]
   Genes: WP_042010596.1 or WP_042012113.1 or WP_042012166.1 or WP_042012642.1 or WP_042012728.1 or WP_042013082.1

136. D-Malate transport via diffusion (extracellular to periplasm)
   D-Malate [extracellular space] <-> D-Malate [periplasm]
   Genes: WP_042012642.1 or WP_042012728.1 or WP_042013082.1

137. Malate transport via diffusion (extracellular to periplasm)
   L-Malate [extracellular space] <-> L-Malate [periplasm]
   Genes: WP_042012642.1 or WP_042012728.1 or WP_042013082.1

138. Mannose 6-phosphate transport via diffusion (extracellular to periplasm)
   D-Mannose 6-phosphate [extracellular space] <-> D-Mannose 6-phosphate [periplasm]
   Genes: WP_042012642.1 or WP_042012728.1 or WP_042013082.1

139. Melibiose transport via diffusion (extracellular to periplasm)
   Melibiose [extracellular space] <-> Melibiose [periplasm]
   Genes: WP_042012642.1 or WP_042012728.1 or WP_042013082.1

140. Methanol transport via diffusion (extracellular to periplasm)
   Methanol [extracellular space] <-> Methanol [periplasm]
   Genes: WP_042012113.1 or WP_042012166.1 or WP_042012642.1 or WP_042012728.1 or WP_042013082.1

141. L-methionine transport via diffusion (extracellular to periplasm)
   L-Methionine [extracellular space] <-> L-Methionine [periplasm]
   Genes: WP_042012642.1 or WP_042012728.1 or WP_042013082.1

142. Magnesium (Mg+2) transport via diffusion (extracellular to periplasm)
   Magnesium [extracellular space] <-> Magnesium [periplasm]
   Genes: WP_042012113.1 or WP_042012166.1 or WP_042012642.1 or WP_042012728.1 or WP_042013082.1

143. Minocycline transport via diffusion (extracellular to periplasm)
   Minocycline [extracellular space] <-> Minocycline [periplasm]
   Genes: WP_042012642.1 or WP_042012728.1 or WP_042013082.1

144. Manganese (Mn+2) transport via diffusion (extracellular to periplasm)
   Mn2+ [extracellular space] <-> Mn2+ [periplasm]
   Genes: WP_042012113.1 or WP_042012166.1 or WP_042012642.1 or WP_042012728.1 or WP_042013082.1

145. Molybdate transport via diffusion (extracellular to periplasm)
   Molybdate [extracellular space] <-> Molybdate [periplasm]
   Genes: WP_042012113.1 or WP_042012166.1 or WP_042012642.1 or WP_042012728.1 or WP_042013082.1

146. Methanesulfonate transport via diffusion (extracellular to periplasm)
   Methanesulfonate [extracellular space] <-> Methanesulfonate [periplasm]
   Genes: WP_042012113.1 or WP_042012166.1 or WP_042012642.1 or WP_042012728.1 or WP_042013082.1

147. Nitrious oxide transport via diffusion (extracellular to periplasm)
   Nitrous oxide [extracellular space] <-> Nitrous oxide [periplasm]
   Genes: WP_042012642.1 or WP_042012728.1 or WP_042013082.1

148. Nicotinic acid transport via diffusion (extracellular to periplasm)
   Nicotinate [extracellular space] <-> Nicotinate [periplasm]
   Genes: WP_042012642.1 or WP_042012728.1 or WP_042013082.1

149. Sodium transport via diffusion (extracellular to periplasm)
   Sodium [extracellular space] <-> Sodium [periplasm]
   Genes: WP_042012113.1 or WP_042012166.1 or WP_042012642.1 or WP_042012728.1 or WP_042013082.1

150. Ammonia transport via diffusion (extracellular to periplasm)
   Ammonium [extracellular space] <-> Ammonium [periplasm]
   Genes: WP_042012113.1 or WP_042012166.1 or WP_042012642.1 or WP_042012728.1 or WP_042013082.1 (can also be spontaneous)

151. Nickel transport via diffusion (extracellular to periplasm)
   Nickel [extracellular space] <-> Nickel [periplasm]
   Genes: WP_042012113.1 or WP_042012166.1 or WP_042012642.1 or WP_042012728.1 or WP_042013082.1

152. NMN transport via diffusion (extracellular to periplasm)
   NMN [extracellular space] <-> NMN [periplasm]
   Genes: WP_042012642.1 or WP_042012728.1 or WP_042013082.1

153. Nitrite transport via diffusion (extracellular to periplasm)
   Nitrite [extracellular space] <-> Nitrite [periplasm]
   Genes: WP_042012113.1 or WP_042012166.1 or WP_042012642.1 or WP_042012728.1 or WP_042013082.1

154. Nitrate transport via diffusion (extracellular to periplasm)
   Nitrate [extracellular space] <-> Nitrate [periplasm]
   Genes: WP_042012113.1 or WP_042012166.1 or WP_042012642.1 or WP_042012728.1 or WP_042013082.1

155. Nitric oxide transport via diffusion (extracellular to periplasm)
   Nitric oxide [extracellular space] <-> Nitric oxide [periplasm]
   Genes: WP_042012642.1 or WP_042012728.1 or WP_042013082.1

156. Oxygen transport via diffusion (extracellular to periplasm)
   O2 [extracellular space] <-> O2 [periplasm]
   Genes: WP_042012642.1 or WP_042012728.1 or WP_042013082.1

157. Oxaloacetate transport via diffusion extracellular to periplasm, EC 5.3.2.2
   Oxaloacetate [extracellular space] <-> Oxaloacetate [periplasm]
   Genes: WP_042010524.1 or WP_042012642.1 or WP_042012728.1 or WP_042013082.1

158. Octanoate transport via diffusion (extracellular to periplasm)
   Octanoate (n-C8:0) [extracellular space] <-> Octanoate (n-C8:0) [periplasm]
   Genes: WP_042012642.1 or WP_042012728.1 or WP_042013082.1

159. Ornithine transport via diffusion (extracellular to periplasm)
   Ornithine [extracellular space] <-> Ornithine [periplasm]
   Genes: WP_042012642.1 or WP_042012728.1 or WP_042013082.1

160. Orotate transport via diffusion (extracellular to periplasm)
   Orotate [extracellular space] <-> Orotate [periplasm]
   Genes: WP_042012642.1 or WP_042012728.1 or WP_042013082.1

161. Phenethylacetaldehyde transport via diffusion (extracellular to periplasm)
   Phenylacetaldehyde [extracellular space] <-> Phenylacetaldehyde [periplasm]
   Genes: WP_042012642.1 or WP_042012728.1 or WP_042013082.1

162. Phenethylamine transport via diffusion (extracellular to periplasm)
   Phenethylamine [extracellular space] <-> Phenethylamine [periplasm]
   Genes: WP_042012642.1 or WP_042012728.1 or WP_042013082.1

163. Phosphate transport via diffusion (extracellular to periplasm)
   Phosphate [extracellular space] <-> Phosphate [periplasm]
   Genes: WP_042012113.1 or WP_042012166.1 or WP_042012642.1 or WP_042012728.1 or WP_042013082.1

164. Pantothenate transport via diffusion (extracellular to periplasm)
   (R)-Pantothenate [extracellular space] <-> (R)-Pantothenate [periplasm]
   Genes: WP_042012642.1 or WP_042012728.1 or WP_042013082.1

165. Propionate transport via diffusion
   Propionate (n-C3:0) [extracellular space] <-> Propionate (n-C3:0) [periplasm]
   Genes: WP_042012113.1 or WP_042012166.1 or WP_042012642.1 or WP_042012728.1 or WP_042013082.1

166. 3-phenylpropionate transport via diffusion (extracellular to periplasm)
   Phenylpropanoate [extracellular space] <-> Phenylpropanoate [periplasm]
   Genes: WP_042012642.1 or WP_042012728.1 or WP_042013082.1

167. Phosphonate transport via diffusion (extracellular to periplasm)
   Phosphonate [extracellular space] <-> Phosphonate [periplasm]
   Genes: WP_042012642.1 or WP_042012728.1 or WP_042013082.1

168. L-Prolinylglycine transport via diffusion (extracellular to periplasm)
   L-Prolinylglycine [extracellular space] <-> L-Prolinylglycine [periplasm]
   Genes: WP_042012642.1 or WP_042012728.1 or WP_042013082.1

169. L-proline transport via diffusion (extracellular to periplasm)
   L-Proline [extracellular space] <-> L-Proline [periplasm]
   Genes: WP_042012642.1 or WP_042012728.1 or WP_042013082.1

170. Phospho-L-serine transport via diffusion (extracellular to periplasm)
   O-Phospho-L-serine [extracellular space] <-> O-Phospho-L-serine [periplasm]
   Genes: WP_042012642.1 or WP_042012728.1 or WP_042013082.1

171. Putrescine transport via diffusion (extracellular to periplasm)
   Putrescine [extracellular space] <-> Putrescine [periplasm]
   Genes: WP_042012642.1 or WP_042012728.1 or WP_042013082.1

172. Pyruvate transport via diffusion (extracellular to periplasm)
   Pyruvate [extracellular space] <-> Pyruvate [periplasm]
   Genes: WP_042012113.1 or WP_042012166.1 or WP_042012642.1 or WP_042012728.1 or WP_042013082.1

173. Quinate transport via diffusion (extracellular to periplasm)
   Quinate [extracellular space] <-> Quinate [periplasm]
   Genes: WP_042012642.1 or WP_042012728.1 or WP_042013082.1

174. Ribose 5-phosphate transport via diffusion (extracellular to periplasm)
   Alpha-D-Ribose 5-phosphate [extracellular space] <-> Alpha-D-Ribose 5-phosphate [periplasm]
   Genes: WP_042012642.1 or WP_042012728.1 or WP_042013082.1

175. Raffinose transport transport via diffusion extracellular to periplasm
   Raffinose [extracellular space] <-> Raffinose [periplasm]
   Genes: WP_042010524.1 or WP_042012014.1 or WP_042012642.1 or WP_042012728.1 or WP_042013082.1

176. Ribose transport via diffusion (extracellular to periplasm)
   D-Ribose [extracellular space] <-> D-Ribose [periplasm]
   Genes: WP_042012642.1 or WP_042012728.1 or WP_042013082.1

177. Salicin transport transport via diffusion extracellular to periplasm
   Salicin [extracellular space] <-> Salicin [periplasm]
   Genes: WP_042010524.1 or WP_042012014.1 or WP_042012642.1 or WP_042012728.1 or WP_042013082.1

178. L-serine transport via diffusion (extracellular to periplasm)
   L-Serine [extracellular space] <-> L-Serine [periplasm]
   Genes: WP_042012642.1 or WP_042012728.1 or WP_042013082.1

179. Sulfite transport via diffusion (extracellular to periplasm)
   Sulfite [extracellular space] <-> Sulfite [periplasm]
   Genes: WP_042012113.1 or WP_042012166.1 or WP_042012642.1 or WP_042012728.1 or WP_042013082.1

180. Sulfate transport via diffusion (extracellular to periplasm)
   Sulfate [extracellular space] <-> Sulfate [periplasm]
   Genes: WP_042012113.1 or WP_042012166.1 or WP_042012642.1 or WP_042012728.1 or WP_042013082.1

181. Spermidine transport via diffusion (extracellular to periplasm)
   Spermidine [extracellular space] <-> Spermidine [periplasm]
   Genes: WP_042012642.1 or WP_042012728.1 or WP_042013082.1

182. Succinate transport via diffusion (extracellular to periplasm)
   Succinate [extracellular space] <-> Succinate [periplasm]
   Genes: WP_042012642.1 or WP_042012728.1 or WP_042013082.1

183. Sucrose transport transport via diffusion (extracellular to periplasm)
   Sucrose [extracellular space] <-> Sucrose [periplasm]
   Genes: WP_042010020.1 or WP_042012642.1 or WP_042012728.1 or WP_042013082.1

184. Sucrose transport via permease
   Sucrose [periplasm] -> Sucrose [cytosol]
   Genes: WP_042011974.1

185. D-tartrate transport via diffusion (extracellular to periplasm)
   D-tartrate [extracellular space] <-> D-tartrate [periplasm]
   Genes: WP_042012642.1 or WP_042012728.1 or WP_042013082.1

186. Taurine transport via diffusion (extracellular to periplasm)
   Taurine [extracellular space] <-> Taurine [periplasm]
   Genes: WP_042012113.1 or WP_042012166.1 or WP_042012642.1 or WP_042012728.1 or WP_042013082.1

187. Thiocyanate transport via diffusion (extracellular to periplasm)
   Thiocyanate [extracellular space] <-> Thiocyanate [periplasm]
   Genes: WP_042012642.1 or WP_042012728.1 or WP_042013082.1

188. Tetrathionate transport via diffusion extracellular to periplasm
   Tetrathionate [extracellular space] <-> Tetrathionate [periplasm]
   Genes: WP_042010524.1 or WP_042012642.1 or WP_042012728.1 or WP_042013082.1

189. Thymidine transport via diffusion (extracellular to periplasm)
   Thymidine [extracellular space] <-> Thymidine [periplasm]
   Genes: WP_042012642.1 or WP_042012728.1 or WP_042013082.1

190. Thiamine transport via diffusion (extracellular to periplasm)
   Thiamin [extracellular space] <-> Thiamin [periplasm]
   Genes: WP_042012642.1 or WP_042012728.1 or WP_042013082.1

191. Phospho-L-threonine transport via diffusion (extracellular to periplasm)
   L-Threonine O-3-phosphate [extracellular space] <-> L-Threonine O-3-phosphate [periplasm]
   Genes: WP_042012642.1 or WP_042012728.1 or WP_042013082.1

192. L-threonine transport via diffusion (extracellular to periplasm)
   L-Threonine [extracellular space] <-> L-Threonine [periplasm]
   Genes: WP_042012642.1 or WP_042012728.1 or WP_042013082.1

193. Trimethylamine N-oxide transport via diffusion (extracellular to periplasm)
   Trimethylamine N-oxide [extracellular space] <-> Trimethylamine N-oxide [periplasm]
   Genes: WP_042012642.1 or WP_042012728.1 or WP_042013082.1

194. Trimethylamine transport via diffusion (extracellular to periplasm)
   Trimethylamine [extracellular space] <-> Trimethylamine [periplasm]
   Genes: WP_042012642.1 or WP_042012728.1 or WP_042013082.1

195. Trehalose transport via diffusion (extracellular to periplasm)
   Trehalose [extracellular space] <-> Trehalose [periplasm]
   Genes: WP_042012642.1 or WP_042012728.1 or WP_042013082.1

196. L-tryptophan transport via diffusion (extracellular to periplasm)
   L-Tryptophan [extracellular space] <-> L-Tryptophan [periplasm]
   Genes: WP_042012642.1 or WP_042012728.1 or WP_042013082.1

197. Thiosulfate transport via diffusion (extracellular to periplasm)
   Thiosulfate [extracellular space] <-> Thiosulfate [periplasm]
   Genes: WP_042012113.1 or WP_042012166.1 or WP_042012642.1 or WP_042012728.1 or WP_042013082.1

198. Tetracycline transport via diffusion (extracellular to periplasm)
   Tetracycline [extracellular space] <-> Tetracycline [periplasm]
   Genes: WP_042012642.1 or WP_042012728.1 or WP_042013082.1

199. Tyramine transport via diffusion (extracellular to periplasm)
   Tyramine [extracellular space] <-> Tyramine [periplasm]
   Genes: WP_042012642.1 or WP_042012728.1 or WP_042013082.1

200. Phopho-L-tyrosine transport via diffusion (extracellular to periplasm)
   Phosphotyrosine [extracellular space] <-> Phosphotyrosine [periplasm]
   Genes: WP_042012642.1 or WP_042012728.1 or WP_042013082.1

201. L-tyrosine transport via diffusion (extracellular to periplasm)
   L-Tyrosine [extracellular space] <-> L-Tyrosine [periplasm]
   Genes: WP_042012642.1 or WP_042012728.1 or WP_042013082.1

202. UDP-N-acetyl-D-glucosamine transport via diffusion (extracellular to periplasm)
   UDP-N-acetyl-D-glucosamine [extracellular space] <-> UDP-N-acetyl-D-glucosamine [periplasm]
   Genes: WP_042012642.1 or WP_042012728.1 or WP_042013082.1

203. UDP-N-acetyl-D-galactosamine transport via diffusion (extracellular to periplasm)
   UDP-N-acetyl-D-galactosamine [extracellular space] <-> UDP-N-acetyl-D-galactosamine [periplasm]
   Genes: WP_042012642.1 or WP_042012728.1 or WP_042013082.1

204. UDPgalactose transport via diffusion (extracellular to periplasm)
   UDPgalactose [extracellular space] <-> UDPgalactose [periplasm]
   Genes: WP_042012642.1 or WP_042012728.1 or WP_042013082.1

205. UDP-D-glucuronate transport via diffusion (extracellular to periplasm)
   UDP-D-glucuronate [extracellular space] <-> UDP-D-glucuronate [periplasm]
   Genes: WP_042012642.1 or WP_042012728.1 or WP_042013082.1

206. UDPglucose transport via diffusion (extracellular to periplasm)
   UDPglucose [extracellular space] <-> UDPglucose [periplasm]
   Genes: WP_042012642.1 or WP_042012728.1 or WP_042013082.1

207. UMP transport via diffusion (extracellular to periplasm)
   UMP [extracellular space] <-> UMP [periplasm]
   Genes: WP_042012642.1 or WP_042012728.1 or WP_042013082.1

208. Urea transport via diffusion (extracellular to periplasm)
   Urea [extracellular space] <-> Urea [periplasm]
   Genes: WP_042012642.1 or WP_042012728.1 or WP_042013082.1

209. L-valine transport via diffusion (extracellular to periplasm)
   L-Valine [extracellular space] <-> L-Valine [periplasm]
   Genes: WP_042012113.1 or WP_042012166.1 or WP_042012642.1 or WP_042012728.1 or WP_042013082.1

210. Xanthine transport via diffusion (extracellular to periplasm)
   Xanthine [extracellular space] <-> Xanthine [periplasm]
   Genes: WP_042012642.1 or WP_042012728.1 or WP_042013082.1

211. XMP transport via diffusion (extracellular to periplasm)
   Xanthosine 5'-phosphate [extracellular space] <-> Xanthosine 5'-phosphate [periplasm]
   Genes: WP_042012642.1 or WP_042012728.1 or WP_042013082.1

212. Xanthosine transport via diffusion (extracellular to periplasm)
   Xanthosine [extracellular space] <-> Xanthosine [periplasm]
   Genes: WP_042012642.1 or WP_042012728.1 or WP_042013082.1

213. Zinc (Zn+2) transport via diffusion (extracellular to periplasm)
   Zinc [extracellular space] <-> Zinc [periplasm]
   Genes: WP_042012113.1 or WP_042012166.1 or WP_042012642.1 or WP_042012728.1 or WP_042013082.1